Organism: Planococcus rifietoensis. Proteins placed by automatic annotation (unreviewed entries).

Sub-pathway: GMP from XMP (L-Gln route)
Step 1 of 1: GMP synthase (glutamine-hydrolyzing) (EC 6.3.5.2). Genes: guaA (AUC31_05505, A0A0U2P9Z1)
  XMP + L-glutamine + ATP + H2O = GMP + L-glutamate + AMP + diphosphate + 2 H(+) [RHEA:11680]

Pathway: GMP biosynthesis (purine metabolism) in Planococcus rifietoensis.
